Menaquinone biosynthesis in Thalassotalea mangrovi

Class: Quinol/quinone metabolism. Proteins placed by automatic annotation (unreviewed entries).

Sub-pathway: menaquinol from 1,4-dihydroxy-2-naphthoate
Step 2 of 2: demethylmenaquinone methyltransferase (EC 2.1.1.163); 2-methoxy-6-polyprenyl-1,4-benzoquinol methylase (EC 2.1.1.201). Genes: ubiE (E8M12_04360, A0A4U1B7S5)
  a 2-demethylmenaquinol + S-adenosyl-L-methionine = a menaquinol + S-adenosyl-L-homocysteine + H(+) [RHEA:42640]
  a 2-methoxy-6-(all-trans-polyprenyl)benzene-1,4-diol + S-adenosyl-L-methionine = a 5-methoxy-2-methyl-3-(all-trans-polyprenyl)benzene-1,4-diol + S-adenosyl-L-homocysteine + H(+) [RHEA:28286]

Not placed at a step:
Other members. Genes: E8M12_00640 (A0A4U1BAV8)
